Pathway: Teichoic acid biosynthesis - Marichromatium purpuratum
KEGG pathway mpur00552
Organism: Marichromatium purpuratum (Prokaryotes > Bacteria > other Gammaproteobacteria > Marichromatium)
Genes are placed on KEGG's reference pathway by orthology. The organism may not use every step.
Only part of this genome's gene assignments is listed here.
Class: Metabolism > Glycan biosynthesis and metabolism

Reactions
  di-trans,poly-cis-Undecaprenyl diphosphate => di-trans,poly-cis-Undecaprenyl phosphate. di-trans,poly-cis-Undecaprenyl diphosphate + H2O <=> di-trans,poly-cis-Undecaprenyl phosphate + Orthophosphate (R05627, EC 3.6.1.27). Catalysed by undecaprenyl-diphosphatase: MARPU_09260; undecaprenyl-diphosphatase: MARPU_14370.
  N-Acetyl-alpha-D-glucosaminyl-diphospho-ditrans,octacis-undecaprenol + UDP-N-acetyl-D-mannosamine => N-Acetyl-beta-D-mannosaminyl-(1->4)-N-acetyl-alpha-D-glucosaminyl-diphospho-ditrans,octacis-undecaprenol. UDP-N-acetyl-D-mannosamine + N-Acetyl-alpha-D-glucosaminyl-diphospho-ditrans,octacis-undecaprenol <=> N-Acetyl-beta-D-mannosaminyl-(1->4)-N-acetyl-alpha-D-glucosaminyl-diphospho-ditrans,octacis-undecaprenol + UDP (R06129, EC 2.4.1.187). Catalysed by N-acetylglucosaminyldiphosphoundecaprenol N-acetyl-beta-D-mannosaminyltransferase: MARPU_10210.
  UDP-D-glucose + 1,2-Diacyl-sn-glycerol => alpha-Glc-DAG. UDP-D-glucose + 1,2-Diacyl-sn-glycerol <=> UDP + alpha-Glc-DAG (R12902, EC 2.4.1.337). Catalysed by 1,2-diacylglycerol 3-alpha-glucosyltransferase: MARPU_03955.
